Ketone body metabolism

Organism: Dictyostelium discoideum
Source: Reactome R-DDI-74182; GO: obsolete ketone body metabolic process (GO:1902224)

Inferred computationally, by protein orthology, from the curated human pathway; names of forms and residue numbers follow that pathway's proteins.

Parent pathway: Metabolism of lipids
Contains the pathways:
- Synthesis of Ketone Bodies
- Ketone body catabolism

PMID: 21479626

Participating genes (sub-pathways included) (6): DDB_G0271544, aslB, hgsA, hgsB, hmgL, oxct1